# Vitamin B6 metabolism - Ningiella algicola
KEGG pathway nix00750
Organism: Ningiella algicola (Prokaryotes > Bacteria > other Gammaproteobacteria > Ningiella)
Genes are placed on KEGG's reference pathway by orthology. The organism may not use every step.
Only part of this genome's gene assignments is listed here.
Class: Metabolism > Metabolism of cofactors and vitamins

Reactions:
- O-Phospho-4-hydroxy-L-threonine => 2-Amino-3-oxo-4-phosphonooxybutyrate. O-Phospho-4-hydroxy-L-threonine + NAD+ <=> 2-Amino-3-oxo-4-phosphonooxybutyrate + NADH + H+ (R05681, EC 1.1.1.262). Catalysed by 4-hydroxythreonine-4-phosphate dehydrogenase: pdxA (PN836_018930).
- 2-Amino-3-oxo-4-phosphonooxybutyrate => 3-Amino-2-oxopropyl phosphate. 2-Amino-3-oxo-4-phosphonooxybutyrate <=> 3-Amino-2-oxopropyl phosphate + CO2 (R07406, EC 1.1.1.262). Catalysed by 4-hydroxythreonine-4-phosphate dehydrogenase: pdxA.
